MapMan bin: External stimuli response > pathogen > pattern-triggered immunity (PTI) network > bacterial elicitor response > FLS2-BAK1 flagellin receptor complex > dynamically associated protein kinase (BIK1)
Species: Carica papaya
Database: MapMan bin assignment (PLAZA 5.0)
Identifier: 26.9.1.1.1.3
Parent bin: External stimuli response > pathogen > pattern-triggered immunity (PTI) network > bacterial elicitor response > FLS2-BAK1 flagellin receptor complex

Genes assigned to this bin (3):
- Cpa.g.sc81.139
- Cpa.g.sc188.1
- Cpa.g.sc1.411
